Carbohydrate-active enzymes of one genome, by CAZy family (locus or protein name [GenBank protein]).
Glycoside Hydrolases (GH) in 43 proteins; GlycosylTransferases (GT) in 22 proteins; Carbohydrate Esterases (CE) in 1 proteins; Carbohydrate-Binding Modules (CBM) in 5 proteins

GH1 (2): HUE66_08680 [UPT31382.1]; HUE66_04105 [UPT30631.1]
GH2 (3): HUE66_04190 [UPT30647.1]; HUE66_01690 (fragment) [UPT31857.1]; HUE66_04100 [UPT30630.1]
GH3 (1): HUE66_01425 [UPT30173.1]
GH4 (1): HUE66_04875 [UPT30755.1]
GH5 (1): HUE66_04405 [UPT30682.1]
GH13 (5): HUE66_04790 [UPT30740.1]; HUE66_06470 [UPT31025.1]; HUE66_03755 (fragment) [UPT31883.1]; HUE66_05720 [UPT30900.1]; HUE66_00695 [UPT30055.1]
GH18 (1): HUE66_04905 [UPT30760.1]
GH20 (2): HUE66_09030 [UPT31441.1]; HUE66_04270 [UPT30663.1]
GH25+CBM50 (1): HUE66_10880 [UPT31993.1]
GH29 (3): HUE66_04200 [UPT30649.1]; HUE66_06340 [UPT31001.1]; HUE66_07215 [UPT31149.1]
GH32 (2): HUE66_09310 [UPT31493.1]; HUE66_03790 [UPT30578.1]
GH33 (2): HUE66_04245 [UPT30658.1]; HUE66_08540 [UPT31358.1]
GH36 (1): HUE66_04820 [UPT30746.1]
GH38 (3): HUE66_04855 [UPT30752.1]; HUE66_09695 [UPT31554.1]; HUE66_09700 [UPT31555.1]
GH42 (2): HUE66_02305 [UPT30327.1]; HUE66_02885 [UPT30425.1]
GH43 (1): HUE66_08100 [UPT31285.1]
GH43+CBM91 (1): HUE66_08095 [UPT31284.1]
GH51 (1): HUE66_02165 [UPT31864.1]
GH77 (1): HUE66_05795 (MalQ) [UPT30911.1]
GH95 (1): HUE66_04195 [UPT30648.1]
GH112 (1): HUE66_03155 (GnpA) [UPT30474.1]
GH120 (1): HUE66_08110 [UPT31287.1]
GH125 (1): HUE66_09735 [UPT31562.1]
GH129 (1): HUE66_00305 [UPT29986.1]
GH184 (1): HUE66_00610 [UPT30039.1]
GHnc (1): HUE66_02655 [UPT30389.1]
GT2 (9): HUE66_04450 [UPT30688.1]; HUE66_04465 [UPT30691.1]; HUE66_04440 [UPT30687.1]; HUE66_07900 [UPT31252.1]; HUE66_08990 [UPT31433.1]; HUE66_06190 [UPT30977.1]; HUE66_07890 [UPT31250.1]; HUE66_04475 [UPT30693.1]; HUE66_04945 [UPT30766.1]
GT4 (6): HUE66_02750 [UPT30403.1]; HUE66_08445 (PelF) [UPT31341.1]; HUE66_02770 [UPT30406.1]; HUE66_02755 [UPT30404.1]; HUE66_01895 [UPT30257.1]; HUE66_00295 (GlgA) [UPT29984.1]
GT28 (1): HUE66_09630 [UPT31547.1]
GT35 (1): HUE66_05355 [UPT30837.1]
GT51 (1): HUE66_02600 [UPT30379.1]
GT119 (2): HUE66_09625 (FtsW) [UPT31546.1]; HUE66_05405 [UPT30847.1]
GTnc (2): HUE66_01310 [UPT30154.1]; HUE66_02785 [UPT30408.1]
CE9 (1): HUE66_09765 [UPT31568.1]
CBM48+GH13 (2): HUE66_01160 (GlgX) [UPT31851.1]; HUE66_03475 (GlgX) [UPT30533.1]
CBM50 (1): HUE66_09565 [UPT31534.1]

Name of this entry: Bifidobacterium longum subsp. infantis PI_007.